# Citrate cycle (TCA cycle) - Bifidobacterium angulatum
KEGG pathway bang00020
Organism: Bifidobacterium angulatum (Prokaryotes > Bacteria > Actinomycetota > Bifidobacterium)
Genes are placed on KEGG's reference pathway by orthology. The organism may not use every step.
Class: Metabolism > Carbohydrate metabolism

The citrate cycle (TCA cycle, Krebs cycle) is an important aerobic pathway for the final steps of the oxidation of carbohydrates and fatty acids. The cycle starts with acetyl-CoA, the activated form of acetate, derived from glycolysis and pyruvate oxidation for carbohydrates and from beta oxidation of fatty acids. The two-carbon acetyl group in acetyl-CoA is transferred to the four-carbon compound of oxaloacetate to form the six-carbon compound of citrate. In a series of reactions two carbons in citrate are oxidized to CO2 and the reaction pathway supplies NADH for use in the oxidative phosphorylation and other metabolic processes. The pathway also supplies important precursor metabolites including 2-oxoglutarate. At the end of the cycle the remaining four-carbon part is transformed back to oxaloacetate. According to the genome sequence data, many organisms seem to lack genes for the full cycle, but contain genes for specific segments.

## Citrate cycle, first carbon oxidation, oxaloacetate => 2-oxoglutarate (module M00010, complete in this genome)
Step 1: Oxaloacetate + Acetyl-CoA <=> Citrate. Citrate + CoA <=> Acetyl-CoA + H2O + Oxaloacetate (R00351, EC 2.3.3.1). Catalysed by citrate synthase: BBAG_0371.
Step 2: Citrate <=> Isocitrate. Citrate <=> cis-Aconitate + H2O (R01325, EC 4.2.1.3). Catalysed by aconitate hydratase: BBAG_0597. Then: Isocitrate <=> cis-Aconitate + H2O (R01900, EC 4.2.1.3). Catalysed by aconitate hydratase: BBAG_0597. Alternatively: Citrate <=> Isocitrate (R01324, EC 4.2.1.3). Catalysed by aconitate hydratase: BBAG_0597.
Step 3: Isocitrate => 2-Oxoglutarate. Isocitrate + NADP+ <=> Oxalosuccinate + NADPH + H+ (R01899, EC 1.1.1.42). Catalysed by isocitrate dehydrogenase: BBAG_0849. Then: Oxalosuccinate <=> 2-Oxoglutarate + CO2 (R00268, EC 1.1.1.42). Catalysed by isocitrate dehydrogenase: BBAG_0849. Alternatively: Isocitrate + NADP+ <=> 2-Oxoglutarate + CO2 + NADPH + H+ (R00267, EC 1.1.1.42). Catalysed by isocitrate dehydrogenase: BBAG_0849.

## Citrate cycle (TCA cycle, Krebs cycle) (module M00009, partly present)
Step 1: Acetyl-CoA + Oxaloacetate <=> Citrate. Reaction R00351 (BBAG_0371), as in step 1 of module M00010.
Step 2: Citrate <=> Isocitrate. Reaction R01325 (BBAG_0597), as in step 2 of module M00010. Then: Reaction R01900 (BBAG_0597), as in step 2 of module M00010. Alternatively: Reaction R01324 (BBAG_0597), as in step 2 of module M00010.
Step 3: Isocitrate => 2-Oxoglutarate. Reaction R01899 (BBAG_0849), as in step 3 of module M00010. Then: Reaction R00268 (BBAG_0849), as in step 3 of module M00010. Alternatively: Reaction R00267 (BBAG_0849), as in step 3 of module M00010.
Step 4: 2-Oxoglutarate + Enzyme N6-(lipoyl)lysine => [Dihydrolipoyllysine-residue succinyltransferase] S-succinyldihydrolipoyllysine. Reaction R00621 then R03316 or R01700. No gene is listed for this step.
Step 5: [Dihydrolipoyllysine-residue succinyltransferase] S-succinyldihydrolipoyllysine <=> Succinyl-CoA + Enzyme N6-(dihydrolipoyl)lysine. Reaction R02570. No gene is listed for this step.
Step 6: Enzyme N6-(dihydrolipoyl)lysine <=> Enzyme N6-(lipoyl)lysine. Enzyme N6-(dihydrolipoyl)lysine + NAD+ <=> Enzyme N6-(lipoyl)lysine + NADH + H+ (R07618, EC 1.8.1.4). Catalysed by dihydrolipoyl dehydrogenase: BBAG_1110.
Step 7: Succinyl-CoA <=> Succinate. ATP + Succinate + CoA <=> ADP + Orthophosphate + Succinyl-CoA (R00405, EC 6.2.1.5). Catalysed by succinyl-CoA synthetase alpha subunit: BBAG_0809; succinyl-CoA synthetase beta subunit: BBAG_0808.
Step 8: Succinate <=> Fumarate. Quinone + Succinate <=> Hydroquinone + Fumarate (R02164, EC 1.3.5.1). Catalysed by succinate dehydrogenase flavoprotein subunit: BBAG_0961; succinate dehydrogenase iron-sulfur subunit: BBAG_0962.
Step 9: Fumarate <=> (S)-Malate. Reaction R01082. No gene is listed for this step.
Step 10: (S)-Malate => Oxaloacetate. Reaction R00342 or R00361. No gene is listed for this step.

## Modules complete in this genome
* Citrate cycle, first carbon oxidation, oxaloacetate => 2-oxoglutarate (M00010)
